AGORA2 Providencia rettgeri Dmel1: Arginine and proline metabolism
Organism: Providencia rettgeri Dmel1
36 reactions and 61 genes.
Reactions are grouped by the subsystem they have in other AGORA2 strains.

reaction | equation | compartment | EC | gene rule | PMID
1-Pyrroline-4-hydroxy-2-carboxylate aminohydrolase (decyclizing) | 1-Pyrroline-4-hydroxy-2-carboxylate + H2O + H+ <=> 2,5-Dioxopentanoate + Ammonium | cytoplasm | 3.5.4.22 | OOC_RS18010 | -
trans-4-Hydroxy-L-proline 2-epimerase | trans-4-hydroxy-L-proline <=> cis-4-Hydroxy-D-proline | cytoplasm | 5.1.1.8 | OOC_RS10315 or I6L80_RS20090 [WP_004907900.1] | -
5-Aminopentanoate:lipoate oxidoreductase (cyclizing) | 5-Aminopentanoate + Lipoate <=> dihydrolipoate + H+ + D-proline | cytoplasm | 1.4.1.12, 1.21.4.1 | WP_004913746.1 | -
proline racemase | L-proline <=> D-proline | cytoplasm | 5.1.1.4 | WP_004910640.1 or OOC_RS10315 | -
5-deoxyadenosine nuclosidase | 5-Deoxyadenosine + H2O => 5-deoxyribose + Adenine | cytoplasm | - | - | -
Trans-aconitate methyltransferase | trans-Aconitate + S-Adenosyl-L-methionine => E-3-carboxy-2-pentenedioate 6-methyl ester + S-Adenosyl-L-homocysteine | cytoplasm | 2.1.1.144 | WP_004911513.1 or OOC_RS12315 | -
S-Adenosyl-L-methionine:[myelin-basic-protein]-arginine N-omega methyltransferase | S-Adenosyl-L-methionine + [Myeline basic protein] L-arginine <=> S-Adenosyl-L-homocysteine + H+ + [Myeline basic protein] N(omega)-methyl-L-arginine | cytoplasm | - | WP_004915243.1 | -
acetylornithine transaminase | N(2)-acetyl-L-ornithine + 2-Oxoglutarate <=> 2-acetamido-5-oxopentanoate + L-glutamate | cytoplasm | 2.6.1.11 | 1141663.3.547_7.peg | -
glutamate 5-kinase | ATP + L-glutamate => ADP + L-Glutamate 5-phosphate | cytoplasm | 2.7.2.11 | 1141663.3.3569.peg | -
Glutamate-5-semialdehyde dehydrogenase, reversible | L-Glutamate 5-phosphate + H+ + NADPH <=> L-Glutamate 5-semialdehyde + NADP+ + phosphate | cytoplasm | 1.2.1.41 | 1141663.3.3568.peg | -
ornithine transacetylase | N(2)-acetyl-L-ornithine + L-glutamate <=> N-acetyl-L-glutamate(2-) + Ornithine | cytoplasm | 2.3.1.35 | 1141663.3.1265_17.peg or 1141663.3.1266_17.peg or 1141663.3.546_17.peg | -
acetylglutamate kinase | N-acetyl-L-glutamate(2-) + ATP => N-acetyl-L-gamma-glutamyl phosphate(3-) + ADP | cytoplasm | 2.7.2.8 | OOC_RS02550 or WP_004907091.1 or OOC_RS02550 or WP_004907091.1 | -
L-Arginine:glycine amidinotransferase | 4-Aminobutanoate + L-arginine <=> 4-Guanidinobutanoate + Ornithine | cytoplasm | - | tal [WP_004914703.1] or OOC_RS18250 | -
4-Guanidinobutanoate amidinohydrolase | 4-Guanidinobutanoate + H2O <=> 4-Aminobutanoate + Urea | cytoplasm | - | OOC_RS15920 or WP_004913433.1 | -
urease | H2O + 2 H+ + Urea => CO2 + 2 Ammonium | cytoplasm | 3.5.1.5 | (OOC_RS05910 and OOC_RS05915 and OOC_RS05905) or ((OOC_RS05900 or WP_004908477.1) and unknown gene and (WP_004908473.1 or OOC_RS05895) and (OOC_RS05890 or WP_004908472.1)) | -
Adenosylmethionine Decarboxylase | S-Adenosyl-L-methionine + H+ => S-Adenosylmethioninamine + CO2 | cytoplasm | 4.1.1.50 | - | -
allophanate hydrolase | Allophanate + H2O + 3 H+ => 2 CO2 + 2 Ammonium | cytoplasm | 3.5.1.54 | OOC_RS13440 and OOC_RS13440 | -
arginine decarboxylase | L-arginine + H+ => agmatinium(2+) + CO2 | cytoplasm | 4.1.1.19 | OOC_RS00165 or OOC_RS15525 or speA [WP_004262076.1] or WP_042851454.1 | -
agmatinase | agmatinium(2+) + H2O => Putrescine + Urea | cytoplasm | 3.5.3.11 | WP_004913241.1 or OOC_RS15520 | -
Spermidine:putrescine 4-aminobutyltransferase | Putrescine + Spermidine <=> trimethylenediaminium + Homospermidine | cytoplasm | - | OOC_RS18085 or WP_004915133.1 | -
Putrescine:putrescine 4-aminobutyltransferase (ammonia-forming) | 2 Putrescine <=> Homospermidine + Ammonium | cytoplasm | - | OOC_RS18085 | -
Carbamate kinase | ATP + CO2 + Ammonium => ADP + Carbamoyl phosphate + 2 H+ | cytoplasm | - | OOC_RS00935 or WP_004266167.1 | -
N-acetylornithine carbamoyltransferase | N(2)-acetyl-L-ornithine + Carbamoyl phosphate => N-Acetyl-L-citrulline + phosphate | cytoplasm | 2.1.3.9 | WP_004910260.1 or OOC_RS09325 or WP_004914421.1 or OOC_RS17645 | -
Creatinine iminohydrolase | creatinine + H2O + H+ <=> N-Methylhydantoin + Ammonium | cytoplasm | - | WP_004909269.1 or ribA [WP_004911029.1] or OOC_RS11420 | -
L-Erythro-4-Hydroxyglutamate:2-Oxoglutarate Aminotransferase | 2-Oxoglutarate + erythro-4-hydroxy-L-glutamate(1-) => 4-hydroxy-2-oxoglutarate(2-) + L-glutamate | cytoplasm | 2.6.1.1 | OOC_RS09220 or OOC_RS10865 or OOC_RS08055 | -
2-dehydro-3-deoxy-phosphogluconate aldolase | 4-hydroxy-2-oxoglutarate(2-) <=> glyoxylate + Pyruvate | cytoplasm | 4.1.2.14 | (OOC_RS08865 and OOC_RS08865) or OOC_RS08865 | -
gamma-glutamyl-gamma aminobutyric acid dehydrogenase | gamma-glutamyl-gamma-butyraldehyde + H2O + NADP+ <=> gamma-glutamyl-gamma aminobutyric acid + 2 H+ + NADPH | cytoplasm | 1.2.1.- | I6L80_RS10215 [WP_004912316.1] or WP_004906793.1 or OOC_RS01775 | -
Gamma-glutamyl-gamma aminobutyric acid dehydrogenase, NAD | gamma-glutamyl-gamma-butyraldehyde + H2O + NAD+ <=> gamma-glutamyl-gamma aminobutyric acid + 2 H+ + NADH | cytoplasm | 1.2.1.- | OOC_RS01775 or WP_004906793.1 or I6L80_RS10215 [WP_004912316.1] | -
Glutathionylspermidine synthetase | ATP + Reduced glutathione + Spermidine => ADP + Glutathionylspermidine + H+ + phosphate | cytoplasm | 6.3.1.8 | WP_004908587.1 | -
methylthioadenosine nucleosidase | 5-Methylthioadenosine + H2O => 5-Methylthio-D-ribose + Adenine | cytoplasm | 3.2.2.16 | OOC_RS16375 and OOC_RS16375 | -
L-ProlineNADP+ 5-oxidoreductase | NADP+ + L-proline <=> 1-Pyrroline-5-carboxylate + 2 H+ + NADPH | cytoplasm | 1.5.1.2 | WP_004914149.1 or OOC_RS17165 | -
L-ProlineNAD+ 5-Oxidoreductase | NAD+ + L-proline => 1-Pyrroline-5-carboxylate + 2 H+ + NADH | cytoplasm | 1.5.1.2, 1.5.99.8 | OOC_RS17165 or WP_004914149.1 | -
Proline Dehydrogenase | FAD + L-proline => 1-Pyrroline-5-carboxylate + FADH2 + H+ | cytoplasm | 1.5.-.-, 1.5.99.8 | OOC_RS08475 | -
Proline dehydrogenase (trans-4-Hydroxy-L-proline) | trans-4-hydroxy-L-proline + FAD <=> L-1-Pyrroline-3-hydroxy-5-carboxylate + FADH2 + H+ | cytoplasm | 1.5.99.8 | OOC_RS08475 | -
Spermidine acetyltransferase | Acetyl-CoA + Spermidine => N(1)-acetylspermidinium(2+) + CoA + H+ | cytoplasm | 2.3.1.57 | OOC_RS12115 or speG [WP_004911388.1] | -
Spermidine acetyltransferase (N8) | Acetyl-CoA + Spermidine => CoA + H+ + N(8)-acetylspermidinium(2+) | cytoplasm | 2.3.1.57, 2.6.1.29 | OOC_RS12115 or speG [WP_004911388.1] | -